EMBL GEMs Henriciella litoralis DSM 22014: Pyruvate metabolism
Organism: Henriciella litoralis DSM 22014
10 reactions and 9 genes.
The model file names no subsystems; reactions are grouped by the subsystem or pathway that their identifiers have in BiGG, VMH, KEGG or MetaCyc, so a group may be only a fragment of its pathway.

- Acetate + ATP <=> Acetyl phosphate + ADP in the cytosol. Acetate kinase (EC 2.7.2.15), encoded by WP_084420690.1.
- Acetate + ATP + Coenzyme A => Acetyl-CoA + AMP + Diphosphate in the cytosol. Acetyl-CoA synthetase (EC 6.2.1.1), encoded by WP_084421856.1.
- Acetaldehyde + Coenzyme A + Nicotinamide adenine dinucleotide <=> Acetyl-CoA + H+ + Nicotinamide adenine dinucleotide - reduced in the cytosol. Acetaldehyde dehydrogenase (acetylating) (EC 1.2.1.10), encoded by WP_084419881.1.
- Acetol + H+ + Nicotinamide adenine dinucleotide phosphate - reduced => (S)-Propane-1,2-diol + Nicotinamide adenine dinucleotide phosphate in the cytosol. Aldose reductase (acetol), no gene assigned.
- L-Lactate <=> D-Lactate in the cytosol. Lactate racemase (EC 5.1.2.1), no gene assigned.
- D-Lactate + Nicotinamide adenine dinucleotide <=> H+ + Nicotinamide adenine dinucleotide - reduced + Pyruvate in the cytosol. D-lactate dehydrogenase (EC 1.1.1.28), no gene assigned.
- Reduced glutathione + D-Lactaldehyde + Nicotinamide adenine dinucleotide <=> H+ + (R)-S-Lactoylglutathione + Nicotinamide adenine dinucleotide - reduced in the cytosol. D-Lactaldehyde NAD+ oxidoreductase (glutathione-formylating), encoded by WP_084419587.1 or WP_084421275.1.
- H+ + Oxaloacetate => CO2 + Pyruvate in the cytosol. Oxaloacetate decarboxylase (EC 4.1.1.3), encoded by WP_084418204.1.
- Acetaldehyde + H+ + Nicotinamide adenine dinucleotide - reduced => Ethanol + Nicotinamide adenine dinucleotide in the cytosol. Alcohol dehydrogenase  reverse rxn  acetaldehyde   ethanol (EC 1.1.1.71), encoded by WP_084418273.1 or WP_084418736.1 or WP_084420403.1.
- Ethanol + Nicotinamide adenine dinucleotide <=> Acetaldehyde + H+ + Nicotinamide adenine dinucleotide - reduced in the cytosol. Alcohol dehydrogenase (ethanol) (EC 1.1.1.71), encoded by WP_084418273.1 or WP_084418736.1 or WP_084420403.1 or WP_084421275.1.